Pentose phosphate pathway in Aquipseudomonas alcaligenes NBRC 14159

Class: Carbohydrate degradation. Proteins placed by automatic annotation (unreviewed entries).

Sub-pathway: D-ribose 5-phosphate from D-ribulose 5-phosphate (non-oxidative stage)
Step 1 of 1: ribose-5-phosphate isomerase (EC 5.3.1.6). Genes: rpiA (PA6_003_01130, U3ATH4)
  aldehydo-D-ribose 5-phosphate = D-ribulose 5-phosphate [RHEA:14657]

Sub-pathway: D-glyceraldehyde 3-phosphate and beta-D-fructose 6-phosphate from D-ribose 5-phosphate and D-xylulose 5-phosphate (non-oxidative stage)
Step 2 of 3: transaldolase (EC 2.2.1.2). Genes: tal (PA6_024_00660, U2ZPW9)
  D-sedoheptulose 7-phosphate + D-glyceraldehyde 3-phosphate = D-erythrose 4-phosphate + beta-D-fructose 6-phosphate [RHEA:17053]

Sub-pathway: D-ribulose 5-phosphate from D-glucose 6-phosphate (oxidative stage)
Step 1 of 3: glucose-6-phosphate dehydrogenase (NADP(+)) (EC 1.1.1.49); glucose-6-phosphate dehydrogenase [NAD(P)(+)] (EC 1.1.1.363). Genes: zwf (PA6_032_00020, U3B2B2)
  D-glucose 6-phosphate + NADP(+) = 6-phospho-D-glucono-1,5-lactone + NADPH + H(+) [RHEA:15841]
Step 2 of 3: 6-phosphogluconolactonase (EC 3.1.1.31). Genes: pgl (PA6_012_00790, U2Z3Z8)
  6-phospho-D-glucono-1,5-lactone + H2O = 6-phospho-D-gluconate + H(+) [RHEA:12556]
